Amine and polyamine biosynthesis

Organism: Ostreococcus lucimarinus
Source: Plant Reactome R-OLU-5096066; GO: amine biosynthetic process (GO:0009309)

Inferred computationally, by protein orthology, from the curated rice pathway; names of forms and residue numbers follow that pathway's proteins.

Parent pathway: Metabolism and regulation
Contains the pathways:
- Spermine biosynthesis
- Spermidine biosynthesis
- Allantoin degradation

Participating genes (sub-pathways included) (2): OSTLU_41282, SPD1